One subsystem of AGORA2 Lachnospiraceae nov ERR171283, a genome-scale metabolic model of Lachnospiraceae nov ERR171283, version 2.01: 7 reactions and 6 genes.
Reactions are grouped by the subsystem they have in other AGORA2 strains.

- chorismate + L-glutamine => anthranilate + L-glutamate + proton + Pyruvate in the cytoplasm. anthranilate synthase (EC 4.1.3.27), no gene assigned. MetaNetX MNXR32743.
- anthranilate + 5-Phospho-alpha-D-ribose 1-diphosphate => Diphosphate + N-(5-Phospho-D-ribosyl)anthranilate in the cytoplasm. anthranilate phosphoribosyltransferase (EC 2.4.2.18), encoded by ERR171283.contigs.RAST.CDS.879. MetaNetX MNXR68365.
- N-(5-Phospho-D-ribosyl)anthranilate <=> 1-(2-Carboxyphenylamino)-1-deoxy-D-ribulose 5-phosphate in the cytoplasm. phosphoribosylanthranilate isomerase (EC 5.3.1.24), encoded by ERR171283.contigs.RAST.CDS.877. MetaNetX MNXR4422.
- 1-(2-Carboxyphenylamino)-1-deoxy-D-ribulose 5-phosphate + proton => C-(3-Indolyl)-glycerol 3-phosphate + Carbon dioxide + Water in the cytoplasm. indole-3-glycerol-phosphate synthase (EC 4.1.1.48), encoded by ERR171283.contigs.RAST.CDS.878. MetaNetX MNXR3091.
- C-(3-Indolyl)-glycerol 3-phosphate + L-serine => Glyceraldehyde 3-phosphate + Water + L-tryptophan in the cytoplasm. tryptophan synthase (indoleglycerol phosphate) (EC 4.2.1.20), encoded by (ERR171283.contigs.RAST.CDS.875 or ERR171283.contigs.RAST.CDS.2390) and ERR171283.contigs.RAST.CDS.876. MetaNetX MNXR7565.
- C-(3-Indolyl)-glycerol 3-phosphate <=> Glyceraldehyde 3-phosphate + Indole in the cytoplasm. (1S,2R)-1-C-(indol-3-yl)glycerol 3-phosphate (EC 4.2.1.20), encoded by (ERR171283.contigs.RAST.CDS.2390 or ERR171283.contigs.RAST.CDS.875) and ERR171283.contigs.RAST.CDS.876. MetaNetX MNXR9546.
- Indole + L-serine => Water + L-tryptophan in the cytoplasm. tryptophan synthase (indole) (EC 4.2.1.122, 4.2.1.20), encoded by ERR171283.contigs.RAST.CDS.876 and (ERR171283.contigs.RAST.CDS.2390 or ERR171283.contigs.RAST.CDS.875).

Genes: ERR171283.contigs.RAST.CDS.879, ERR171283.contigs.RAST.CDS.878, ERR171283.contigs.RAST.CDS.877, ERR171283.contigs.RAST.CDS.875, ERR171283.contigs.RAST.CDS.2390, ERR171283.contigs.RAST.CDS.876

Subsystem: Tryptophan metabolism